Organism: Brassica rapa
Source: MapMan bin assignment (PLAZA 5.0)

Genes assigned to this bin (2):
- BraA01t00316Z
- BraA10t43862Z

MapMan bin: Lipid metabolism > glycerolipid biosynthesis > phosphatidate > endoplasmic reticulum phosphatidate biosynthesis > glycerol-3-phosphate acyltransferase (GPAT9)
Identifier: 5.2.1.2.3
Parent bin: Lipid metabolism > glycerolipid biosynthesis > phosphatidate > endoplasmic reticulum phosphatidate biosynthesis
